Cysteine and methionine metabolism - Halorhodospira halophila
KEGG pathway hha00270
Organism: Halorhodospira halophila (Prokaryotes > Bacteria > other Gammaproteobacteria > Halorhodospira)
Projected from a reference pathway through KEGG orthologs, so not all of it need apply to this organism.
Class: Metabolism > Amino acid metabolism

## Cysteine biosynthesis, serine => cysteine (module M00021, complete in this genome)
Step 1: L-Serine <=> O-Acetyl-L-serine. L-Serine + Acetyl-CoA <=> O-Acetyl-L-serine + CoA (R00586, EC 2.3.1.30). Catalysed by serine O-acetyltransferase: Hhal_1794.
Step 2: O-Acetyl-L-serine + Hydrogen sulfide => L-Cysteine. O-Acetyl-L-serine + Hydrogen sulfide <=> L-Cysteine + Acetate (R00897, EC 2.5.1.47). Catalysed by cysteine synthase: Hhal_0556, Hhal_1694.

## Methionine biosynthesis, aspartate => homoserine => methionine (module M00017, partly present)
Step 1: L-Aspartate => 4-Phospho-L-aspartate. ATP + L-Aspartate <=> ADP + 4-Phospho-L-aspartate (R00480, EC 2.7.2.4). Catalysed by aspartate kinase: Hhal_1652.
Step 2: 4-Phospho-L-aspartate => L-Aspartate 4-semialdehyde. L-Aspartate 4-semialdehyde + Orthophosphate + NADP+ <=> 4-Phospho-L-aspartate + NADPH + H+ (R02291, EC 1.2.1.11). Catalysed by aspartate-semialdehyde dehydrogenase: Hhal_1808.
Step 3: L-Aspartate 4-semialdehyde <=> L-Homoserine. L-Homoserine + NAD+ <=> L-Aspartate 4-semialdehyde + NADH + H+ (R01773, EC 1.1.1.3). Catalysed by homoserine dehydrogenase: Hhal_0125. Alternatively: L-Homoserine + NADP+ <=> L-Aspartate 4-semialdehyde + NADPH + H+ (R01775, EC 1.1.1.3). Catalysed by homoserine dehydrogenase: Hhal_0125.
Step 4: L-Homoserine <=> O-Succinyl-L-homoserine. Succinyl-CoA + L-Homoserine <=> CoA + O-Succinyl-L-homoserine (R01777, EC 2.3.1.46). Catalysed by homoserine O-acetyltransferase/O-succinyltransferase: Hhal_0949.
Step 5: O-Succinyl-L-homoserine => L-Cystathionine. Reaction R03260. No gene is listed for this step.
Step 6: From the product of step 3: L-Homoserine => O-Phospho-L-homoserine. Reaction R01771. No gene is listed for this step.
Step 7: O-Phospho-L-homoserine => L-Cystathionine. Reaction R13363. No gene is listed for this step.
Step 8: L-Cystathionine => L-Homocysteine. Reaction R01286. No gene is listed for this step.
Step 9: L-Homocysteine => L-Methionine. 5-Methyltetrahydrofolate + L-Homocysteine <=> Tetrahydrofolate + L-Methionine (R00946, EC 2.1.1.13). Catalysed by 5-methyltetrahydrofolate--homocysteine methyltransferase: Hhal_2154.

## Methionine degradation (module M00035, partly present)
Step 1: L-Methionine => S-Adenosyl-L-methionine. Orthophosphate + Diphosphate + S-Adenosyl-L-methionine <=> ATP + L-Methionine + H2O (R00177, EC 2.5.1.6). Catalysed by S-adenosylmethionine synthetase: Hhal_0919, Hhal_1676.
Step 2: S-Adenosyl-L-methionine => S-Adenosyl-L-homocysteine. S-Adenosyl-L-methionine + DNA cytosine <=> S-Adenosyl-L-homocysteine + 5-Methylcytosine in DNA (R04858, EC 2.1.1.37). Catalysed by DNA (cytosine-5)-methyltransferase 1: Hhal_0414.
Step 3: S-Adenosyl-L-homocysteine => L-Homocysteine. S-Adenosyl-L-homocysteine + H2O <=> Adenosine + L-Homocysteine (R00192, EC 3.13.2.1). Catalysed by adenosylhomocysteinase: Hhal_0050, Hhal_1675.
Step 4: L-Serine + L-Homocysteine => L-Cystathionine. Reaction R01290. No gene is listed for this step.

## Further reactions
S-Adenosyl-L-methionine => S-Adenosylmethioninamine. S-Adenosyl-L-methionine + H+ <=> S-Adenosylmethioninamine + CO2 (R00178, EC 4.1.1.50). Catalysed by S-adenosylmethionine decarboxylase: Hhal_2078.
S-Adenosylmethioninamine => 5'-Methylthioadenosine. S-Adenosylmethioninamine + Putrescine <=> 5'-Methylthioadenosine + Spermidine (R01920, EC 2.5.1.16). Catalysed by spermidine synthase: Hhal_2411, Hhal_0951.
5'-Methylthioadenosine => S-Methyl-5-thio-D-ribose 1-phosphate. 5'-Methylthioadenosine + Orthophosphate <=> Adenine + S-Methyl-5-thio-D-ribose 1-phosphate (R01402, EC 2.4.2.28). Catalysed by purine-nucleoside/S-methyl-5'-thioadenosine phosphorylase / adenosine deaminase: Hhal_2234.
S-Methyl-5-thio-D-ribose 1-phosphate <=> S-Methyl-5-thio-D-ribulose 1-phosphate (R04420, EC 5.3.1.23). Catalysed by methylthioribose-1-phosphate isomerase: Hhal_0573.
Methanethiol => L-Methionine. O-Acetyl-L-homoserine + Methanethiol <=> L-Methionine + Acetate (R00651, EC 2.5.1.49). Catalysed by O-acetylhomoserine (thiol)-lyase: Hhal_2153.
5'-Methylthioadenosine => 5'-S-Methyl-5'-thioinosine. 5'-Methylthioadenosine + H2O <=> 5'-S-Methyl-5'-thioinosine + Ammonia (R09660, EC 3.5.4.31). Catalysed by 5-methylthioadenosine/S-adenosylhomocysteine deaminase: Hhal_0574.
5'-S-Methyl-5'-thioinosine => S-Methyl-5-thio-D-ribose 1-phosphate. 5'-S-Methyl-5'-thioinosine + Orthophosphate <=> Hypoxanthine + S-Methyl-5-thio-D-ribose 1-phosphate (R09668, EC 2.4.2.44). Catalysed by 5'-methylthioinosine phosphorylase: Hhal_1259.
S-Methyl-5-thio-D-ribulose 1-phosphate <=> S-Methyl-1-thio-D-xylulose 5-phosphate (R12718, EC 5.3.3.23). Catalysed by S-methyl-5-thioribulose 1-phosphate isomerase: Hhal_0467.
S-Methyl-1-thio-D-xylulose 5-phosphate => 1-Deoxy-D-xylulose 5-phosphate. S-Methyl-1-thio-D-xylulose 5-phosphate + Glutathione <=> 1-Deoxy-D-xylulose 5-phosphate + S-(Methylsulfanyl)glutathione (R12946, EC 2.8.4.6). Catalysed by S-methyl-1-thioxylulose 5-phosphate methylthiotransferase: Hhal_0468.
S-Inosyl-L-homocysteine => S-Adenosyl-L-homocysteine. S-Adenosyl-L-homocysteine + H2O <=> S-Inosyl-L-homocysteine + Ammonia (R00193, EC 3.5.4.28). Catalysed by 5-methylthioadenosine/S-adenosylhomocysteine deaminase: Hhal_0574.
L-Homoserine => O-Acetyl-L-homoserine. Acetyl-CoA + L-Homoserine <=> CoA + O-Acetyl-L-homoserine (R01776, EC 2.3.1.31). Catalysed by homoserine O-acetyltransferase/O-succinyltransferase: Hhal_0949.
O-Acetyl-L-homoserine => L-Homocysteine. O-Acetyl-L-homoserine + Hydrogen sulfide <=> L-Homocysteine + Acetate (R01287, EC 2.5.1.49). Catalysed by O-acetylhomoserine (thiol)-lyase: Hhal_2153.
O-Acetyl-L-homoserine => L-Homocysteine. O-Acetyl-L-homoserine + Thiosulfate + Thioredoxin + H+ <=> L-Homocysteine + Sulfite + Thioredoxin disulfide + Acetate (R02026). Catalysed by O-acetylhomoserine (thiol)-lyase: Hhal_2153.
2-Oxobutanoate <=> (S)-2-Aminobutanoate. (S)-2-Aminobutanoate + 2-Oxoglutarate <=> 2-Oxobutanoate + L-Glutamate (R10991, EC 2.6.1.42). Catalysed by branched-chain amino acid aminotransferase: Hhal_2349.
(S)-2-Aminobutanoate => gamma-L-Glutamyl-L-2-aminobutyrate. ATP + L-Glutamate + (S)-2-Aminobutanoate <=> ADP + Orthophosphate + gamma-L-Glutamyl-L-2-aminobutyrate (R10993, EC 6.3.2.2). Catalysed by glutamate---cysteine ligase: Hhal_1724.
gamma-L-Glutamyl-L-2-aminobutyrate => Ophthalmate. ATP + gamma-L-Glutamyl-L-2-aminobutyrate + Glycine <=> ADP + Orthophosphate + Ophthalmate (R10994, EC 6.3.2.3). Catalysed by glutathione synthase: Hhal_0935.
O-Succinyl-L-homoserine => L-Homocysteine. O-Succinyl-L-homoserine + Hydrogen sulfide <=> L-Homocysteine + Succinate (R01288, EC 2.5.1.-). Catalysed by O-succinylhomoserine sulfhydrylase: Hhal_1797.
3-Sulfino-L-alanine => 3-Sulfinylpyruvate. 3-Sulfino-L-alanine + 2-Oxoglutarate <=> 3-Sulfinylpyruvate + L-Glutamate (R02619, EC 2.6.1.1). Catalysed by aspartate aminotransferase: Hhal_0543.
Mercaptopyruvate => Pyruvate. Mercaptopyruvate + Thioredoxin <=> Hydrogen sulfide + Pyruvate + Thioredoxin disulfide (R03105, EC 2.8.1.2). Catalysed by thiosulfate/3-mercaptopyruvate sulfurtransferase: Hhal_0224.
L-Cysteine <=> Mercaptopyruvate. L-Cysteine + 2-Oxoglutarate <=> Mercaptopyruvate + Glutamate (R00896, EC 2.6.1.1). Catalysed by aspartate aminotransferase: Hhal_0543.
L-Cysteate <=> 3-Sulfopyruvate. L-Cysteate + 2-Oxoglutarate <=> 3-Sulfopyruvate + L-Glutamate (R02433, EC 2.6.1.1). Catalysed by aspartate aminotransferase: Hhal_0543.
O-Phospho-L-serine <=> 3-Phosphonooxypyruvate. O-Phospho-L-serine + 2-Oxoglutarate <=> 3-Phosphonooxypyruvate + L-Glutamate (R04173, EC 2.6.1.52). Catalysed by phosphoserine aminotransferase: Hhal_0570.
3-Phosphonooxypyruvate <=> 3-Phospho-D-glycerate. 3-Phospho-D-glycerate + NAD+ <=> 3-Phosphonooxypyruvate + NADH + H+ (R01513, EC 1.1.1.95). Catalysed by D-3-phosphoglycerate dehydrogenase / 2-oxoglutarate reductase: Hhal_0569.
O-Phospho-L-serine => L-Cysteine. O-Phospho-L-serine + Hydrogen sulfide <=> L-Cysteine + Orthophosphate (R07274, EC 2.5.1.47). Catalysed by cysteine synthase: Hhal_0556, Hhal_1694.
(2R)-3-Sulfolactate <=> 3-Sulfopyruvate. (2R)-3-Sulfolactate + NAD+ <=> 3-Sulfopyruvate + NADH + H+ (R07136, EC 1.1.1.37). Catalysed by malate dehydrogenase: Hhal_0830.

## Modules complete in this genome
Cysteine biosynthesis, serine => cysteine (M00021)
